Triacylglycerol biosynthesis in Ustilaginoidea virens

Class: Glycerolipid metabolism. Proteins placed by automatic annotation (unreviewed entries).

Member: diacylglycerol O-acyltransferase (EC 2.3.1.20). Genes: UV8b_04564 (A0A8E5HRT9)
  an acyl-CoA + a 1,2-diacyl-sn-glycerol = a triacyl-sn-glycerol + CoA [RHEA:10868]
